Organism: Streptosporangium subroseum. Proteins placed by automatic annotation (unreviewed entries).

Sub-pathway: (S)-dihydroorotate from bicarbonate
Step 1 of 3: carbamoyl-phosphate synthase (glutamine-hydrolyzing) (EC 6.3.5.5); glutaminase (EC 3.5.1.2). Genes: carA (SAMN05216276_1004230, A0A239C1Z0)
  hydrogencarbonate + L-glutamine + 2 ATP + H2O = carbamoyl phosphate + L-glutamate + 2 ADP + phosphate + 2 H(+) [RHEA:18633]
  L-glutamine + H2O = L-glutamate + NH4(+) [RHEA:15889]
Step 1 of 3: carbamoyl-phosphate synthase (glutamine-hydrolyzing) (EC 6.3.5.5); carbamoyl-phosphate synthase (ammonia) (EC 6.3.4.16). Genes: carB (SAMN05216276_1004229, A0A239C0F1)
  hydrogencarbonate + L-glutamine + 2 ATP + H2O = carbamoyl phosphate + L-glutamate + 2 ADP + phosphate + 2 H(+) [RHEA:18633]
  hydrogencarbonate + NH4(+) + 2 ATP = carbamoyl phosphate + 2 ADP + phosphate + 2 H(+) [RHEA:18029]
Step 2 of 3: aspartate carbamoyltransferase (EC 2.1.3.2). Genes: pyrB (SAMN05216276_1004232, A0A239C0K9)
  carbamoyl phosphate + L-aspartate = N-carbamoyl-L-aspartate + phosphate + H(+) [RHEA:20013]
Step 3 of 3: dihydroorotase (EC 3.5.2.3). Genes: pyrC (SAMN05216276_1004231, A0A239C1Y0)
  (S)-dihydroorotate + H2O = N-carbamoyl-L-aspartate + H(+) [RHEA:24296]

Sub-pathway: orotate from (S)-dihydroorotate (quinone route)
Step 1 of 1: dihydroorotate dehydrogenase (quinone) (EC 1.3.5.2). Genes: pyrD (SAMN05216276_104361, A0A239MPS0)
  (S)-dihydroorotate + a quinone = orotate + a quinol [RHEA:30187]

Sub-pathway: UMP from orotate
Step 1 of 2: orotate phosphoribosyltransferase (EC 2.4.2.10). Genes: pyrE (SAMN05216276_10405, A0A239MCZ8)
  orotidine 5'-phosphate + diphosphate = orotate + 5-phospho-alpha-D-ribose 1-diphosphate [RHEA:10380]
Step 2 of 2: orotidine-5'-phosphate decarboxylase (EC 4.1.1.23). Genes: pyrF (SAMN05216276_1004226, A0A239C1N2)
  orotidine 5'-phosphate + H(+) = UMP + CO2 [RHEA:11596]

Not placed at a step:
Member. Genes: pyrD (SAMN05216276_1004227, A0A239BZ96)
  (S)-dihydroorotate + A = orotate + AH2 [RHEA:18073]

Pathway: UMP biosynthesis via de novo pathway (pyrimidine metabolism) in Streptosporangium subroseum.
